Path2Models BMID000000140280: Ubiquinone and other terpenoid-quinone biosynthesis
Organism: Mycobacterium intracellulare MOTT-64
14 reactions and 13 genes.
The model assigns no subsystems; reactions are grouped by the KEGG pathway of their KEGG reaction, so a group may be only a fragment of its pathway. Arrows are two-way because the pipeline did not curate directions.

- H2O + 1,4-dihydroxy-2-naphthoyl-CoA(4-) <=> H(+) + 4-(2'-carboxyphenyl)-4-oxobutyryl-CoA in the intracellular. 4-(2-carboxyphenyl)-4-oxobutanoyl-CoA dehydratase (cyclizing) (EC 4.1.3.36), encoded by OCQ_RS22405 [OCQ_45940].
- diphosphate(3-) + AMP + 4-(2'-carboxyphenyl)-4-oxobutyryl-CoA <=> CoA + 2-succinatobenzoate + ATP in the intracellular. O-Succinylbenzoate:CoA ligase (AMP-forming) (EC 6.2.1.26), encoded by menE [OCQ_46000].
- 2-succinatobenzoate + H2O <=> (1R,6R)-2-(3-carboxylatopropanoyl)-6-hydroxycyclohexa-2,4-diene-1-carboxylate in the intracellular. (1R,6R)-6-hydroxy-2-succinylcyclohexa-2,4-diene-1-carboxylate hydrolyase (2-succinylbenzoate-forming) (EC 4.2.1.113), encoded by OCQ_RS22375 [OCQ_45880].
- H(+) + 4-Hydroxy-3-polyprenylbenzoate <=> CO(2) + 2-Polyprenylphenol in the intracellular. 4-hydroxy-3-polyprenylbenzoate carboxy-lyase (EC 4.1.1.-), encoded by OCQ_RS19930 [OCQ_40890].
- H(+) + 2-oxoglutarate + isochorismate(2-) <=> CO(2) + 2-succinyl-5-enolpyruvyl-6-hydroxy-3-cyclohexene-1-carboxylate in the intracellular. 2-succinyl-5-enolpyruvyl-6-hydroxy-3-cyclohexene-1-carboxylate synthase (EC 2.2.1.9), encoded by menD [OCQ_45860].
- H(+) + 4-hydroxy-3-octaprenylbenzoate <=> CO(2) + 2-octaprenylphenol in the intracellular. 3-octaprenyl-4-hydroxybenzoate carboxy-lyase (EC 4.1.1.-), encoded by OCQ_RS19930 [OCQ_40890].
- 1,4-dihydroxy-2-naphthoate + all-trans-Octaprenyl diphosphate <=> diphosphate(3-) + CO(2) + 2-Demethylmenaquinone in the intracellular. all-trans-polyprenyl diphosphate:1,4-dihydroxy-2-naphthoate polyprenyltransferase (EC 2.5.1.74), encoded by OCQ_RS22475 [OCQ_46090].
- H(+) + S-adenosyl-L-homocysteine + Menaquinone <=> S-adenosyl-L-methionine + 2-Demethylmenaquinone in the intracellular. S-adenosyl-L-methione:demethylmenaquinone methyltransferase (EC 2.1.1.163), encoded by OCQ_RS22345 [OCQ_45820].
- H(+) + Phylloquinone + S-adenosyl-L-homocysteine <=> S-adenosyl-L-methionine + demethylphylloquinone in the intracellular. R06859 (EC 2.1.1.163), encoded by OCQ_RS22345 [OCQ_45820].
- 1,4-dihydroxy-2-naphthoate + Phytyl diphosphate <=> diphosphate(3-) + CO(2) + demethylphylloquinone in the intracellular. R06858 (EC 2.5.1.-), encoded by OCQ_RS22475 [OCQ_46090].
- S-adenosyl-L-homocysteine + 2-Polyprenyl-3-methyl-6-methoxy-1,4-benzoquinone <=> S-adenosyl-L-methionine + 2-Polyprenyl-6-methoxy-1,4-benzoquinone in the intracellular. R08774 (EC 2.1.1.201), encoded by OCQ_RS22345 [OCQ_45820].
- H(+) + S-adenosyl-L-homocysteine + 2-Octaprenyl-3-methyl-6-methoxy-1,4-benzoquinone <=> S-adenosyl-L-methionine + 6-methoxy-2-octaprenyl-1,4-benzoquinone in the intracellular. methyltransferase (EC 2.1.1.163, 2.1.1.201), encoded by OCQ_RS22345 [OCQ_45820].
- chorismate(2-) <=> isochorismate(2-) in the intracellular. chorismate hydroxymutase (EC 5.4.4.2, 5.4.99.6), encoded by OCQ_RS20140 [OCQ_41330] or OCQ_RS07980 [OCQ_16150].
- 2-oxoglutarate + L-tyrosine zwitterion <=> 3-(4-hydroxyphenyl)pyruvate + L-glutamate in the intracellular. L-tyrosine:2-oxoglutarate aminotransferase (EC 2.6.1.1, 2.6.1.5, 2.6.1.57, 2.6.1.9), encoded by hisC [OCQ_02550] or cobC [OCQ_21050] or OCQ_RS15065 [OCQ_30950] or OCQ_RS21565 [OCQ_44230].